Organism: Salinadaptatus halalkaliphilus. Proteins placed by automatic annotation (unreviewed entries).

Sub-pathway: S-adenosyl-L-methionine from L-methionine
Step 1 of 1: methionine adenosyltransferase (EC 2.5.1.6). Genes: mat (D8Y22_10000, A0A4S3TLA4)
  L-methionine + ATP + H2O = S-adenosyl-L-methionine + phosphate + diphosphate [RHEA:21080]

Pathway: S-adenosyl-L-methionine biosynthesis (amino-acid biosynthesis) in Salinadaptatus halalkaliphilus.
